Organism: Physcomitrium patens
Source: MapMan bin assignment (PLAZA 5.0)

Genes assigned to this bin (2):
- LOC112274410 (proline--tRNA ligase, chloroplastic/mitochondrial)
- LOC112279202 (proline--tRNA ligase, cytoplasmic)

MapMan bin: Protein biosynthesis > aminoacyl-tRNA synthetase activities > proline-tRNA ligase
Identifier: 17.2.17
Parent bin: Protein biosynthesis > aminoacyl-tRNA synthetase activities
